Organism: Medicago truncatula

Inferred computationally, by protein orthology, from the curated rice pathway; names of forms and residue numbers follow that pathway's proteins.

Steps, following the curated links (steps without a link are placed after those that make their inputs):

Reaction 1: dihydroxyacetone phosphate <=> D-glyceraldehyde 3-phosphate [plastid]
DHAP → GA3P
Compartment: plastid stroma
Catalyst: LOC25499344, triose-phosphate isomerase activity (EC 5.3.1.1)
Where:
  DHAP = glycerone phosphate(2-)
  GA3P = D-glyceraldehyde 3-phosphate(2-)
Followed by: step 2

Reaction 2: D-glyceraldehyde 3-phosphate + NADP+ + orthophosphate <=> 1,3-bisphospho-D-glycerate + NADPH + H+ [plastid]
GA3P + NADP+ + Pi → 1,3-Bisphospho-D-glycerate + NADPH + H+
Compartment: plastid stroma
Catalyst: GAPDH complex, glyceraldehyde-3-phosphate dehydrogenase (NADP+) (phosphorylating) activity (EC 1.2.1.13)
Where:
  1,3-Bisphospho-D-glycerate = 3-phosphonato-D-glyceroyl phosphate(4-)
  GAPDH complex = complex of 2 LOC11437530, 2 LOC11428156

Reaction 3: alpha-D-glucose + ATP => alpha-D-glucose 6-phosphate + ADP [plastid]
Glc + ATP → Glc6P + ADP
Compartment: plastid stroma
Catalyst: LOC11421510, hexokinase activity (EC 2.7.1.1)
Where:
  Glc = alpha-D-glucose
  Glc6P = alpha-D-glucose 6-phosphate(2-)

Members (4): LOC11421510, LOC11428156, LOC11437530, LOC25499344

Pathway: Plastid glycolysis
Plant Reactome R-MTR-1119424; GO: glycolytic process (GO:0006096)

Parent pathway: Carbohydrate metabolism